D-alanine biosynthesis in Pseudoselenomonas ruminis

Class: Amino-acid biosynthesis. Proteins placed by automatic annotation (unreviewed entries).

Sub-pathway: D-alanine from L-alanine
Step 1 of 1: alanine racemase (EC 5.1.1.1). Genes: alr (FZ040_13275, A0A5D6VTH2)
  L-alanine = D-alanine [RHEA:20249]
